# Teichoic acid biosynthesis - Photorhabdus asymbiotica
KEGG pathway pay00552
Organism: Photorhabdus asymbiotica (Prokaryotes > Bacteria > Enterobacteria > Photorhabdus)
Projected from a reference pathway through KEGG orthologs, so not all of it need apply to this organism.
Class: Metabolism > Glycan biosynthesis and metabolism

Reactions:
- di-trans,poly-cis-Undecaprenyl diphosphate => di-trans,poly-cis-Undecaprenyl phosphate. di-trans,poly-cis-Undecaprenyl diphosphate + H2O <=> di-trans,poly-cis-Undecaprenyl phosphate + Orthophosphate (R05627, EC 3.6.1.27). Catalysed by undecaprenyl-diphosphatase: uppP (PAU_03553); undecaprenyl-diphosphatase: ybjG (PAU_02865).
- UDP-N-acetyl-D-glucosamine + di-trans,poly-cis-Undecaprenyl phosphate => N-Acetyl-alpha-D-glucosaminyl-diphospho-ditrans,octacis-undecaprenol. UDP-N-acetyl-D-glucosamine + di-trans,poly-cis-Undecaprenyl phosphate <=> N-Acetyl-alpha-D-glucosaminyl-diphospho-ditrans,octacis-undecaprenol + UMP (R12859, EC 2.7.8.33). Catalysed by UDP-GlcNAc:undecaprenyl-phosphate/decaprenyl-phosphate GlcNAc-1-phosphate transferase: wecA (PAU_04142).
- UDP-N-acetyl-alpha-D-glucosamine => UDP-2-acetamido-4-dehydro-2,6-dideoxyglucose. UDP-N-acetyl-alpha-D-glucosamine <=> UDP-2-acetamido-4-dehydro-2,6-dideoxyglucose + H2O (R10266, EC 4.2.1.135). Catalysed by UDP-N-acetylglucosamine 4,6-dehydratase: wblM (PAU_04323), wbgZ (PAU_04342).
